A KEGG organism pathway
Organism: Winslowiella toletana (Prokaryotes > Bacteria > Enterobacteria > Winslowiella)
Derived from the reference map by orthology, which does not show that the pathway is active here.

Genes
- secY (RIN69_02030): preprotein translocase subunit SecY [K03076]
- secE (RIN69_21005): preprotein translocase subunit SecE [K03073]
- secG (RIN69_02585): preprotein translocase subunit SecG [K03075]
- secD (RIN69_05480): protein translocase subunit SecD [K03072]
- secF (RIN69_05485): protein translocase subunit SecF [K03074]
- yajC (RIN69_05475): preprotein translocase subunit YajC [K03210]
- yidC (RIN69_22355): membrane protein insertase YidC [K03217]
- secA (RIN69_04175): preprotein translocase subunit SecA [K03070; EC 7.4.2.8]
- secB (RIN69_21760): protein-export chaperone SecB [K03071]
- secM (RIN69_04170): secA translation cis-regulator SecM [K13301]
- ffh (RIN69_17530): signal recognition particle protein [K03106; EC 3.6.5.4]
- ffs (RIN69_05715): signal recognition particle sRNA small type [K01983]
- ftsY (RIN69_01320): signal recognition particle-docking protein FtsY [K03110]
- tatA (RIN69_21170): Sec-independent protein translocase subunit TatA [K03116]
- tatB (RIN69_21165): Sec-independent protein translocase protein TatB [K03117]
- tatC (RIN69_21160): Sec-independent protein translocase subunit TatC [K03118]
- tatE (RIN69_06715): twin-arginine translocase subunit TatE [K03425]
- lepB (RIN69_16880): signal peptidase I [K03100; EC 3.4.21.89]
- lspA (RIN69_03615): signal peptidase II [K03101; EC 3.4.23.36]

This pathway is Protein export - Winslowiella toletana.
KEGG pathway eto03060
Class: Genetic Information Processing > Folding, sorting and degradation
